MapMan bin: Phytohormone action > signalling peptides > NCRP (non-cysteine-rich-peptide) category > phytosulfokine activity
Species: Allium sativum
Database: MapMan bin assignment (PLAZA 5.0)
Identifier: 11.10.1.2
Parent bin: Phytohormone action > signalling peptides > NCRP (non-cysteine-rich-peptide) category
Child terms with annotated genes: Phytohormone action > signalling peptides > NCRP (non-cysteine-rich-peptide) category > phytosulfokine activity > pythosulfokine precursor polypeptide (PSK) (8); Phytohormone action > signalling peptides > NCRP (non-cysteine-rich-peptide) category > phytosulfokine activity > pythosulfokine peptide receptor (PSKR) (3)

Phytohormone action > signalling peptides > NCRP (non-cysteine-rich-peptide) category > phytosulfokine activity > pythosulfokine precursor polypeptide (PSK) (8):
- Asa1G00805
- Asa2G00075
- Asa2G06069
- Asa2G06070
- Asa4G02173
- Asa4G05422
- Asa7G02763
- Asa8G01737

Phytohormone action > signalling peptides > NCRP (non-cysteine-rich-peptide) category > phytosulfokine activity > pythosulfokine peptide receptor (PSKR) (3):
Asa4G01580, Asa4G03097, Asa5G00272
